Alpha-ribazole biosynthesis in Novosphingobium sediminicola

Class: Nucleoside biosynthesis. Proteins placed by automatic annotation (unreviewed entries).

Sub-pathway: alpha-ribazole from 5,6-dimethylbenzimidazole
Step 1 of 2: nicotinate-nucleotide--dimethylbenzimidazole phosphoribosyltransferase (EC 2.4.2.21). Genes: cobT (GGR38_001001, A0A7W6CCJ4)
  5,6-dimethylbenzimidazole + nicotinate beta-D-ribonucleotide = alpha-ribazole 5'-phosphate + nicotinate + H(+) [RHEA:11196]
